# Sphingolipid metabolism - Bombus vosnesenskii (yellow-faced bumblebee)
KEGG pathway bvk00600
Organism: Bombus vosnesenskii (yellow-faced bumblebee) (Eukaryotes > Animals > Insects > Hymenoptera)
Derived from the reference map by orthology, which does not show that the pathway is active here.
Class: Metabolism > Lipid metabolism

## Sphingosine biosynthesis (module M00099, complete in this genome)
1. Palmitoyl-CoA => 3-Dehydrosphinganine. Palmitoyl-CoA + L-Serine <=> 3-Dehydrosphinganine + CoA + CO2 (R01281, EC 2.3.1.50). Catalysed by serine palmitoyltransferase: Spt-I (117233682), lace (117234151).
2. 3-Dehydrosphinganine => Sphinganine. Sphinganine + NADP+ <=> 3-Dehydrosphinganine + NADPH + H+ (R02978, EC 1.1.1.102). Catalysed by 3-dehydrosphinganine reductase: Kdsr (117234395).
3. Sphinganine => Dihydroceramide. Acyl-CoA + Sphinganine <=> CoA + Dihydroceramide (R06517, EC 2.3.1.291). Catalysed by sphingoid base N-palmitoyltransferase: schlank (117242673).
4. Dihydroceramide => N-Acylsphingosine. Dihydroceramide + 2 Ferrocytochrome b5 + Oxygen + 2 H+ <=> N-Acylsphingosine + 2 Ferricytochrome b5 + 2 H2O (R06519, EC 1.14.19.17). Catalysed by sphingolipid 4-desaturase/C4-monooxygenase: ifc (117238525).
5. N-Acylsphingosine => Sphingosine. N-Acylsphingosine + H2O <=> Fatty acid + Sphingosine (R01494, EC 3.5.1.23). Catalysed by alkaline ceramidase: bwa (117239597); neutral ceramidase: CDase (117234945).

## Sphingosine degradation (module M00100, complete in this genome)
1. Sphingosine => Sphingosine 1-phosphate. Sphingosine + ATP <=> Sphingosine 1-phosphate + ADP (R01926, EC 2.7.1.91). Catalysed by sphingosine kinase: Sk2 (117231823).
2. Sphingosine 1-phosphate => Ethanolamine phosphate. Sphingosine 1-phosphate <=> Ethanolamine phosphate + Hexadecenal (R06516, EC 4.1.2.27). Catalysed by sphinganine-1-phosphate aldolase: Sply (117230644).

## Further reactions
N-Acylsphingosine => Glucosylceramide. UDP-glucose + N-Acylsphingosine <=> UDP + Glucosylceramide (R01497, EC 2.4.1.80). Catalysed by ceramide glucosyltransferase: GlcT (117236324).
Dihydroceramide => Sphinganine. Dihydroceramide + H2O <=> Fatty acid + Sphinganine (R06518, EC 3.5.1.23). Catalysed by neutral ceramidase: CDase.
Sphinganine => Sphinganine 1-phosphate. ATP + Sphinganine <=> ADP + Sphinganine 1-phosphate (R02976, EC 2.7.1.91). Catalysed by sphingosine kinase: Sk2.
Sphinganine 1-phosphate => Ethanolamine phosphate. Sphinganine 1-phosphate <=> Ethanolamine phosphate + Hexadecanal (R02464, EC 4.1.2.27). Catalysed by sphinganine-1-phosphate aldolase: Sply.
Sphinganine 1-phosphate => Sphinganine. Sphinganine 1-phosphate + H2O <=> Sphinganine + Orthophosphate (R06520, EC 3.1.3.4). Catalysed by phospholipid phosphatase: wun (117231389), 117239555; sphingosine-1-phosphate phosphatase 1: 117238084.
Phytoceramide => Phytosphingosine. Phytoceramide + H2O <=> Fatty acid + Phytosphingosine (R06528, EC 3.5.1.23). Catalysed by neutral ceramidase: CDase.
N-Acylsphingosine => Ceramide 1-phosphate. ATP + N-Acylsphingosine <=> ADP + Ceramide 1-phosphate (R01495, EC 2.7.1.138). Catalysed by ceramide kinase: Cerk (117237354).
Ceramide 1-phosphate => N-Acylsphingosine. Ceramide 1-phosphate + H2O <=> N-Acylsphingosine + Orthophosphate (R06522, EC 3.1.3.4). Catalysed by phospholipid phosphatase: wun, 117239555; sphingosine-1-phosphate phosphatase 1: 117238084.
N-Acylsphingosine => Ceramide phosphoethanolamine. CDP-ethanolamine + N-Acylsphingosine <=> CMP + Ceramide phosphoethanolamine (R01503, EC 2.7.8.48). Catalysed by ceramide phosphoethanolamine synthase: Cpes (117237731).
Sphingomyelin => N-Acylsphingosine. Sphingomyelin + H2O <=> N-Acylsphingosine + Choline phosphate (R02541, EC 3.1.4.12). Catalysed by sphingomyelin phosphodiesterase: 117233533; sphingomyelin phosphodiesterase 2: nSMase (117234241).
N-Acylsphingosine <=> Sphingomyelin. N-Acylsphingosine + Phosphatidylcholine <=> Sphingomyelin + 1,2-Diacyl-sn-glycerol (R08969, EC 2.7.8.27). Catalysed by sphingomyelin synthase / ceramide phosphoethanolamine synthase / phosphatidylethanolamine phospholipase C: 117240396.
N-Acylsphingosine => Ceramide phosphoethanolamine. Phosphatidylethanolamine + N-Acylsphingosine <=> Ceramide phosphoethanolamine + 1,2-Diacyl-sn-glycerol (R13541, EC 2.7.8.48). Catalysed by sphingomyelin synthase / ceramide phosphoethanolamine synthase / phosphatidylethanolamine phospholipase C: 117240396; ceramide phosphoethanolamine synthase / phosphatidylethanolamine phospholipase C: SMSr (117237831).
Sphingosine => N-Acylsphingosine. Acyl-CoA + Sphingosine <=> CoA + N-Acylsphingosine (R01496, EC 2.3.1.291). Catalysed by sphingoid base N-palmitoyltransferase: schlank.
Glucosylceramide => N-Acylsphingosine. Glucosylceramide + H2O <=> D-Glucose + N-Acylsphingosine (R01498, EC 3.2.1.45). Catalysed by glucosylceramidase: 117233136, 117233260.
Lactosylceramide => Glucosylceramide. Lactosylceramide + H2O <=> Glucosylceramide + D-Galactose (R03355, EC 3.2.1.23). Catalysed by beta-galactosidase: 117242768.
Gangliotriaosylceramide-II3 sulfate => Lactosylceramide sulfate. Gangliotriaosylceramide-II3 sulfate + H2O <=> Lactosylceramide sulfate + N-Acetyl-D-galactosamine (R12963, EC 3.2.1.52). Catalysed by hexosaminidase: 117230346, Hexo1 (117238219).
Sphingosine 1-phosphate => Sphingosine. Sphingosine 1-phosphate + H2O <=> Sphingosine + Orthophosphate (R06521, EC 3.1.3.4). Catalysed by phospholipid phosphatase: wun, 117239555; sphingosine-1-phosphate phosphatase 1: 117238084.
Globoside => alpha-D-Galactosyl-(1->4)-beta-D-galactosyl-(1->4)-beta-D-glucosyl-(1<->1)-ceramide. alpha-D-Galactosyl-(1->4)-beta-D-galactosyl-(1->4)-beta-D-glucosyl-(1<->1)-ceramide + N-Acetyl-D-galactosamine <=> Globoside + H2O (R04184, EC 3.2.1.52). Catalysed by hexosaminidase: 117230346, Hexo1.
D-Galactosyl-N-acetyl-D-galactosaminyl-(N-acetylneuraminyl)-D-galactosyl-D-glucosylceramide => N-Acetyl-D-galactosaminyl-(N-acetylneuraminyl)-D-galactosyl-D-glucosylceramide. D-Galactosyl-N-acetyl-D-galactosaminyl-(N-acetylneuraminyl)-D-galactosyl-D-glucosylceramide + H2O <=> N-Acetyl-D-galactosaminyl-(N-acetylneuraminyl)-D-galactosyl-D-glucosylceramide + D-Galactose (R04633, EC 3.2.1.23). Catalysed by beta-galactosidase: 117242768.
N-Acetyl-D-galactosaminyl-(N-acetylneuraminyl)-D-galactosyl-D-glucosylceramide => GM3. N-Acetyl-D-galactosaminyl-(N-acetylneuraminyl)-D-galactosyl-D-glucosylceramide + H2O <=> GM3 + N-Acetyl-D-galactosamine (R04586, EC 3.2.1.52). Catalysed by hexosaminidase: 117230346, Hexo1.
GA1 => GA2. GA1 + H2O <=> GA2 + D-Galactose (R05112, EC 3.2.1.23). Catalysed by beta-galactosidase: 117242768.
GA2 => Lactosylceramide. GA2 + H2O <=> Lactosylceramide + N-Acetyl-D-galactosamine (R03492, EC 3.2.1.52). Catalysed by hexosaminidase: 117230346, Hexo1.
D-Glucosylsphingosine => Sphingosine. D-Glucosylsphingosine + H2O <=> D-Glucose + Sphingosine (R13178, EC 3.2.1.45). Catalysed by glucosylceramidase: 117233136, 117233260.

## Other genes on the map
Sap-r (117235656): prosaposin [K12382]

## Modules complete in this genome
Sphingosine biosynthesis (M00099)
Sphingosine degradation (M00100)
Ceramide biosynthesis (M00094)
